# Motor proteins - Emydura macquarii macquarii (eastern short-necked turtle)
KEGG pathway emq04814
Organism: Emydura macquarii macquarii (eastern short-necked turtle) (Eukaryotes > Animals > Reptiles > Testudines)
The steps and any description are KEGG's general ones. This genome's genes are matched to them by orthology.
Only part of this genome's gene assignments is listed here.
Class: Cellular Processes > Cell motility

[Genes]
ACTB (137144130): actin beta/gamma 1 [K05692]
137144330: actin beta/gamma 1 [K05692]
137144473: actin beta/gamma 1 [K05692]
ACTG1 (137152564): actin beta/gamma 1 [K05692]
ACTL8 (137165992): actin beta/gamma 1 [K05692]
MYL1 (137153412): myosin light chain 1 [K05738]
TUBB3 (137145823): tubulin beta [K07375]
TUBB6 (137153026): tubulin beta [K07375]
TUBB1 (137157047): tubulin beta [K07375]
TUBB4A (137161294): tubulin beta [K07375]
TUBB4B (137161966): tubulin beta [K07375]
137162705: tubulin beta [K07375]
137162707: tubulin beta [K07375]
TUBB (137167724): tubulin beta [K07375]
MYO3B (137154169): myosin III [K08834; EC 2.7.11.1]
MYO3A (137162496): myosin III [K08834; EC 2.7.11.1]
MYL2 (137147353): myosin regulatory light chain 2 [K10351]
137143144: myosin heavy chain 9/10/11/14 [K10352]
MYH10 (137152797): myosin heavy chain 9/10/11/14 [K10352]
MYH11 (137155083): myosin heavy chain 9/10/11/14 [K10352]
MYH9 (137160683): myosin heavy chain 9/10/11/14 [K10352]
MYO5B (137151153): myosin V [K10357]
MYO5A (137158187): myosin V [K10357]
137159287: myosin V [K10357]
MYO6 (137143090): myosin VI [K10358]
MYO7A (137143498): myosin VIIa [K10359]
MYO15A (137144062): myosin XV [K10361]
MYO15B (137152811): myosin XV [K10361]
MYO18B (137147396): myosin XVIII [K10362]
MYO18A (137164881): myosin XVIII [K10362]
CAPZA1 (137160291): F-actin-capping protein subunit alpha [K10364]
CAPZA3 (137160410): F-actin-capping protein subunit alpha [K10364]
CAPZA2 (137163856): F-actin-capping protein subunit alpha [K10364]
CAPZB (137165974): F-actin-capping protein subunit beta [K10365]
TNNI1 (137142240): troponin I, slow skeletal muscle [K10371]
TNNT1 (137155725): troponin T, slow skeletal muscle [K10372]
TPM4 (137162011): tropomyosin 4 [K10375]
TUBG1 (137148508): tubulin gamma [K10389]
KIF1A (137147167): kinesin family member 1 [K10392]
KIF1C (137157641): kinesin family member 1 [K10392]
KIF1B (137165877): kinesin family member 1 [K10392]
KIF3A (137165269): kinesin family member 3A [K10394]
KIF4A (137153216): kinesin family member 4 [K10395]
KIF5A (137141006): kinesin family member 5 (plus-end-directed kinesin ATPase) [K10396; EC 5.6.1.3]
KIF5B (137149212): kinesin family member 5 (plus-end-directed kinesin ATPase) [K10396; EC 5.6.1.3]
KIF5C (137153749): kinesin family member 5 (plus-end-directed kinesin ATPase) [K10396; EC 5.6.1.3]
KIF12 (137164914): kinesin family member 12 [K10399]
KIF15 (137162033): kinesin family member 15 [K10400]
KIF18A (137142642): kinesin family member 18A [K10401]
KIF22 (137163577): kinesin family member 22 [K10403]
KIF26A (137157605): kinesin family member 26 [K10404]
KIF26B (137157827): kinesin family member 26 [K10404]
KIFC3 (137155983): kinesin family member C2/C3 [K10406]
KIFC2 (137161079): kinesin family member C2/C3 [K10406]
KLC4 (137143245): kinesin light chain [K10407]
KLC2 (137150287): kinesin light chain [K10407]
KLC1 (137157613): kinesin light chain [K10407]
KLC3 (137158684): kinesin light chain [K10407]
DNAH10 (137147602): dynein axonemal heavy chain [K10408]
DNAH12 (137150345): dynein axonemal heavy chain [K10408]
DNAH17 (137152529): dynein axonemal heavy chain [K10408]
DNAH9 (137152791): dynein axonemal heavy chain [K10408]
DNAH7 (137153533): dynein axonemal heavy chain [K10408]
DNAH3 (137155254): dynein axonemal heavy chain [K10408]
DNAH6 (137156512): dynein axonemal heavy chain [K10408]
DNAH1 (137161741): dynein axonemal heavy chain [K10408]
DNAH2 (137162164): dynein axonemal heavy chain [K10408]
DNAH11 (137162348): dynein axonemal heavy chain [K10408]
DNAH14 (137164155): dynein axonemal heavy chain [K10408]
DNAH8 (137164471): dynein axonemal heavy chain [K10408]
137167668: dynein axonemal heavy chain [K10408]
DNAH5 (137167738): dynein axonemal heavy chain [K10408]
DNAL1 (137159499): dynein axonemal light chain 1 [K10411]
DYNC1H1 (137157638): dynein cytoplasmic 1 heavy chain [K10413]
DYNC1I2 (137153655): dynein cytoplasmic 1 intermediate chain [K10415]
DYNC1I1 (137162393): dynein cytoplasmic 1 intermediate chain [K10415]
DYNLL2 (137146620): dynein light chain LC8-type [K10418]
DYNLL1 (137154550): dynein light chain LC8-type [K10418]
DYNLRB2 (137147775): dynein light chain roadblock-type [K10419]
DYNLRB1 (137157397): dynein light chain roadblock-type [K10419]
DYNLT1 (137149125): dynein light chain Tctex-type 1/3 [K10420]
DYNLT3 (137150980): dynein light chain Tctex-type 1/3 [K10420]
DCTN3 (137141785): dynactin 3 [K10425]
DCTN4 (137165899): dynactin 4 [K10426]
DCTN5 (137144080): dynactin 5 [K10427]
DCTN6 (137158940): dynactin 6 [K10428]
DNAI2 (137152830): dynein axonemal intermediate chain 2 [K11143]
CENPE (137166499): centromeric protein E [K11498]
TNNC2 (137157274): troponin C, skeletal muscle [K12042]
TNNI2 (137148077): troponin I, fast skeletal muscle [K12043]
TNNI3 (137155729): troponin I, cardiac muscle [K12044]
TNNT2 (137142399): troponin T, cardiac muscle [K12045]
137159355: actin, alpha cardiac muscle [K12314]
ACTC1 (137159584): actin, alpha cardiac muscle [K12314]
MYL3 (137141531): myosin light chain 3 [K12749]
137148239: myosin light chain 4 [K12750]
MYL5 (137156501): myosin regulatory light chain 5 [K12753]
MYL7 (137151561): myosin regulatory light chain 7 [K12754]
MYL10 (137146531): myosin regulatory light chain 10 [K12756]
137152573: myosin regulatory light chain 2, smooth muscle minor isoform [K12757]
MYL11 (137164767): fast skeletal myosin light chain 2 [K12758]
ACTR1A (137146080): centractin [K16575]
ACTR1B (137147894): centractin [K16575]
ACTR10 (137157536): actin-related protein 10 [K16576]
KIF23 (137158003): kinesin family member 23 [K17387]
MYO16 (137163379): myosin XVI [K17481]
137143368: myosin heavy chain 6/7 [K17751]
MYH6 (137143369): myosin heavy chain 6/7 [K17751]
KIF13A (137146351): kinesin family member 13 [K17914]
KIF13B (137158406): kinesin family member 13 [K17914]
KIF14 (137146807): kinesin family member 14 [K17915]
KIF25 (137145153): kinesin family member 25 [K18627]
KIF7 (137158099): kinesin family member 7 [K18806]
KIF3B (137156948): kinesin family member 3B [K20196]
KIF3C (137154713): kinesin family member 3C [K20197]
MYO7B (137147097): myosin VIIb [K21868]
KIF21B (137142466): kinesin family member 21 [K24185]
KIF21A (137163928): kinesin family member 21 [K24185]
KIF27 (137166713): kinesin family member 27 [K24186]
DNAI3 (137146909): dynein axonemal intermediate chain 3 [K24722]
DNAI4 (137163205): dynein axonemal intermediate chain 4 [K24723]
KIFAP3 (137142927): kinesin-associated protein 3 [K25388]
DYNLT2 (137145196): dynein light chain Tctex-type 2 [K25419]
DYNLT4 (137166172): dynein light chain Tctex-type 4 [K25420]
DYNLT5 (137163185): dynein light chain Tctex-type 5 [K25421]
MYO19 (137146636): myosin XIX [K25838]
KIF18B (137158472): kinesin family member 18B [K26156]
KIF19 (137152571): kinesin family member 19 [K26157]
137155271: kinesin family member 19 [K26157]
